Tricarboxylic acid cycle in Physeter macrocephalus

Class: Carbohydrate metabolism. Proteins placed by automatic annotation (unreviewed entries).

Sub-pathway: isocitrate from oxaloacetate
Step 1 of 2: citrate synthase (unknown stereospecificity) (EC 2.3.3.16); citrate (Si)-synthase (EC 2.3.3.1). Genes: CS (A0A2Y9FUL9)
  oxaloacetate + acetyl-CoA + H2O = citrate + CoA + H(+) [RHEA:16845]
Step 2 of 2: aconitate hydratase (EC 4.2.1.3). Genes: ACO2 (A0A455B0N6)
  citrate = D-threo-isocitrate [RHEA:10336]

Sub-pathway: succinyl-CoA from 2-oxoglutarate (dehydrogenase route)
Step 1 of 1: dihydrolipoyllysine-residue succinyltransferase (EC 2.3.1.61). Genes: DLST (A0A2Y9F8E3)
  N(6)-[(R)-dihydrolipoyl]-L-lysyl-[protein] + succinyl-CoA = N(6)-[(R)-S(8)-succinyldihydrolipoyl]-L-lysyl-[protein] + CoA [RHEA:15213]

Sub-pathway: succinate from succinyl-CoA (ligase route)
Step 1 of 1: succinate--CoA ligase (ADP-forming) (EC 6.2.1.5). Genes: SUCLA2 (A0A2Y9EIG1)
  succinate + ATP + CoA = succinyl-CoA + ADP + phosphate [RHEA:17661]
Step 1 of 1: succinate--CoA ligase (ADP-forming) (EC 6.2.1.5); succinate--CoA ligase (GDP-forming) (EC 6.2.1.4). Genes: SUCLG1 (A0A2Y9F9Y6)
  succinate + ATP + CoA = succinyl-CoA + ADP + phosphate [RHEA:17661]
  GTP + succinate + CoA = succinyl-CoA + GDP + phosphate [RHEA:22120]
Step 1 of 1: succinate--CoA ligase (GDP-forming) (EC 6.2.1.4). Genes: SUCLG2 (A0A2Y9SSZ7)
  GTP + succinate + CoA = succinyl-CoA + GDP + phosphate [RHEA:22120]

Sub-pathway: fumarate from succinate (eukaryal route)
Step 1 of 1: succinate dehydrogenase (EC 1.3.5.1). Genes: SDHB (A0A455B4T9)
  a quinone + succinate = fumarate + a quinol [RHEA:40523]
  (R)-malate + a quinone = enol-oxaloacetate + a quinol [RHEA:79827]
  (S)-malate + a quinone = enol-oxaloacetate + a quinol [RHEA:79831]
Step 1 of 1: succinate dehydrogenase (EC 1.3.5.1). Genes: SDHA (A0A2Y9SM01)
  a quinone + succinate = fumarate + a quinol [RHEA:40523]
  (R)-malate + a quinone = enol-oxaloacetate + a quinol [RHEA:79827]
  (S)-malate + a quinone = enol-oxaloacetate + a quinol [RHEA:79831]
  a ubiquinone + succinate = a ubiquinol + fumarate [RHEA:13713]
Step 1 of 1: succinate dehydrogenase (EC 1.3.5.1). Genes: SDHA (A0A2Y9SNS6)
  a quinone + succinate = fumarate + a quinol [RHEA:40523]
  (S)-malate + a quinone = enol-oxaloacetate + a quinol [RHEA:79831]
  (R)-malate + a quinone = enol-oxaloacetate + a quinol [RHEA:79827]
  a ubiquinone + succinate = a ubiquinol + fumarate [RHEA:13713]

Sub-pathway: (S)-malate from fumarate
Step 1 of 1: fumarate hydratase (EC 4.2.1.2). Genes: FH (A0A2Y9FCK6)
  (S)-malate = fumarate + H2O [RHEA:12460]

Not placed at a step:
Other members. Genes: SUCLG2 (A0A2Y9SQ88)
